Mycolic acid biosynthesis - Amycolatopsis rhizosphaerihabitans
KEGG pathway arhi00074
Organism: Amycolatopsis rhizosphaerihabitans (Prokaryotes > Bacteria > Actinomycetota > Amycolatopsis)
Derived from the reference map by orthology, which does not show that the pathway is active here.
Only part of this genome's gene assignments is listed here.
Class: Metabolism > Lipid metabolism

Reactions
* Long-chain trans-2-enoyl-[acyl-carrier protein] => Long-chain acyl-[acyl-carrier protein]. Long-chain acyl-[acyl-carrier protein] + NAD+ <=> Long-chain trans-2-enoyl-[acyl-carrier protein] + NADH + H+ (R13261, EC 1.3.1.118). Catalysed by meromycolic acid enoyl-[acyl-carrier protein] reductase: fabI (AB5I40_05130).
* Very-long-chain trans-2-enoyl-[acyl-carrier protein] => Very-long-chain acyl-[acyl-carrier protein]. Very-long-chain acyl-[acyl-carrier protein] + NAD+ <=> Very-long-chain trans-2-enoyl-[acyl-carrier protein] + NADH + H+ (R13265, EC 1.3.1.118). Catalysed by meromycolic acid enoyl-[acyl-carrier protein] reductase: fabI.
* Ultra-long-chain mono-unsaturated trans-2-enoyl-[acyl-carrier protein] => Ultra-long-chain mono-unsaturated acyl-[acyl-carrier protein]. Ultra-long-chain mono-unsaturated acyl-[acyl-carrier protein] + NAD+ <=> Ultra-long-chain mono-unsaturated trans-2-enoyl-[acyl-carrier protein] + NADH + H+ (R13269, EC 1.3.1.118). Catalysed by meromycolic acid enoyl-[acyl-carrier protein] reductase: fabI.
* Ultra-long-chain di-unsaturated trans-2-enoyl-[acyl-carrier protein] => Ultra-long-chain di-unsaturated acyl-[acyl-carrier protein]. Ultra-long-chain di-unsaturated acyl-[acyl-carrier protein] + NAD+ <=> Ultra-long-chain di-unsaturated trans-2-enoyl-[acyl-carrier protein] + NADH + H+ (R13273, EC 1.3.1.118). Catalysed by meromycolic acid enoyl-[acyl-carrier protein] reductase: fabI.
